# Pyruvate metabolism - Borrelia nietonii
KEGG pathway bny00620
Organism: Borrelia nietonii (Prokaryotes > Bacteria > Spirochaetota > Borrelia)
Genes are placed on KEGG's reference pathway by orthology. The organism may not use every step.
Class: Metabolism > Carbohydrate metabolism

Phosphate acetyltransferase-acetate kinase pathway, acetyl-CoA => acetate (module M00579, complete in this genome)
(1) Acetyl-CoA <=> Acetyl phosphate. Acetyl-CoA + Orthophosphate <=> CoA + Acetyl phosphate (R00230, EC 2.3.1.8). Catalysed by phosphate acetyltransferase: pta (bhYOR_000588).
(2) Acetyl phosphate <=> Acetate. ATP + Acetate <=> ADP + Acetyl phosphate (R00315, EC 2.7.2.1). Catalysed by acetate kinase: bhYOR_000626.

Further reactions
- Phosphoenolpyruvate => Pyruvate. ATP + Pyruvate <=> ADP + Phosphoenolpyruvate (R00200, EC 2.7.1.40). Catalysed by pyruvate kinase: pyk (bhYOR_000342).
- Acetyl phosphate => Acetate. Acetyl phosphate + H2O <=> Acetate + Orthophosphate (R00317, EC 3.6.1.7). Catalysed by acylphosphatase: bhYOR_001290.
- Acetyl-CoA => Acetoacetyl-CoA. 2 Acetyl-CoA <=> CoA + Acetoacetyl-CoA (R00238, EC 2.3.1.9). Catalysed by acetyl-CoA C-acetyltransferase: bhYOR_000107.
- Phosphoenolpyruvate => Pyruvate. Nucleoside triphosphate + Pyruvate <=> NDP + Phosphoenolpyruvate (R02320, EC 2.7.1.40). Catalysed by pyruvate kinase: pyk.
- (S)-Lactate <=> Pyruvate. (S)-Lactate + NAD+ <=> Pyruvate + NADH + H+ (R00703, EC 1.1.1.27). Catalysed by L-lactate dehydrogenase: bhYOR_000085.

Modules complete in this genome
- Phosphate acetyltransferase-acetate kinase pathway, acetyl-CoA => acetate (M00579)
